Fatty acid beta-oxidation in Imshaugia aleurites

Class: Lipid metabolism. Proteins placed by automatic annotation (unreviewed entries).

Member: enoyl-CoA hydratase 2 (EC 4.2.1.119); (3R)-hydroxyacyl-CoA dehydrogenase (EC 1.1.1.n12). Genes: FOX2 (IMSHALPRED_009023, A0A8H3G4N7)
  a (3R)-3-hydroxyacyl-CoA = a (2E)-enoyl-CoA + H2O [RHEA:26526]
  a (3R)-3-hydroxyacyl-CoA + NAD(+) = a 3-oxoacyl-CoA + NADH + H(+) [RHEA:32711]
Other members. Genes: ECH1 (IMSHALPRED_007379, A0A8H3IP30), IMSHALPRED_002917 (A0A8H3PI32)
